Fatty acid and lipid metabolism

Organism: Nicotiana attenuata
Source: Plant Reactome R-NAT-3906998; GO: lipid metabolic process (GO:0006629)

Inferred computationally, by protein orthology, from the curated rice pathway; names of forms and residue numbers follow that pathway's proteins.

Part of: Metabolism and regulation
Contains the pathways:
- Choline biosynthesis I (followed by: Choline biosynthesis III)
- Choline biosynthesis III
- Acyl-CoA synthetase pathway
- Cholesterol biosynthesis I
- Cholesterol biosynthesis II (via 24,25-dihydrolanosterol)
- Cholesterol biosynthesis III (via desmosterol)
- Glycolipid desaturation
- Lipid-A-precursor biosynthesis
- Cardiolipin biosynthesis
- Phospholipid biosynthesis I
- Sphingolipid metabolism

Genes (sub-pathways included) (82): A4A49_00440, A4A49_23421, CCT1_1, CCT2_0, CDS1_0, CDS1_1, CERK, CK1, CLS, DHAPRD, DPL1, FAD2-2_0, FAD2-2_1, FAD2_0, FAD2_3, FAD3_0, FAD3_1, FAD6C, FAD7, FDFT_0, FDFT_1, FDFT_2, FDFT_3, GPDHC1, HDC_0, HDC_1, HDC_4, HDC_5, LACS8_0, LACS9, LAG2_0, LAG2_1, LCB1_0, LCB1_1, LCB2A, LOC109205910, LOC109206798, LOC109207528, LOC109208934, LOC109209222, LOC109212085, LOC109213573, LOC109215055, LOC109216418, LOC109218089, LOC109221082, LOC109221122, LOC109227039, LOC109227177, LOC109228634, LOC109230914, LOC109235733, LOC109239126, LOC109244324, LOC109244800, LPAT1, LPAT2, LPAT4_0, LPAT4_1, LPAT5, LPXB_1, NMT1_0, NMT1_3, PEAMT, PGPS1_0, PGPS1_1, PLD1_0, PLD1_2, PLD1_3, PLDALPHA4, PLDDELTA_1, PLDDELTA_3, PLS1, PSS1_0, PSS1_1, SBH1_0, SBH1_1, SBH1_2, SDC, SMO2-2_0, SPHK1_0, TSC10A